D-Glutamine and D-glutamate metabolism in Exiguobacterium antarcticum (strain B7)
Subsystem of Path2Models BMID000000142685, a genome-scale metabolic model of Exiguobacterium antarcticum (strain B7). It holds 7 reactions and 9 genes.
The model assigns no subsystems; reactions are grouped by the KEGG pathway of their KEGG reaction, so a group may be only a fragment of its pathway. Arrows are two-way because the pipeline did not curate directions.

1. L-Glutamine amidohydrolase (MNXR32746_i), EC 1.4.1.13, 1.4.7.1, 3.5.1.2, 3.5.1.38, 4.3.3.6, 6.3.5.4, 6.3.5.5
   H2O + L-glutamine zwitterion <=> NH4(+) + L-glutamate  (intracellular)
   Genes: Eab7_0449 or Eab7_1056

2. L-glutamate:NAD+ oxidoreductase (deaminating) (MNXR32818_i), EC 1.4.1.2, 1.4.1.3, 1.4.1.4
   H2O + NAD(+) + L-glutamate <=> H(+) + NADH(2-) + NH4(+) + 2-oxoglutarate  (intracellular)
   Genes: Eab7_1663 or Eab7_1577 or Eab7_1578 or Eab7_1624

3. L-Glutamate:NADP+ oxidoreductase (deaminating) (MNXR33333_i), EC 1.4.1.13, 1.4.1.2, 1.4.1.3, 1.4.1.4
   H2O + NADP(+) + L-glutamate <=> H(+) + NH4(+) + 2-oxoglutarate + NADPH  (intracellular)
   Genes: Eab7_1577 or Eab7_1578 or Eab7_1624 or Eab7_1663

4. D-Glutamine amidohydrolase (MNXR6613_i), EC 3.5.1.2, 3.5.1.35, 3.5.1.38
   NH4(+) + D-glutamate <=> D-glutamine + H2O  (intracellular)
   Genes: Eab7_0449

5. glutamate racemase (MNXR31606_i), EC 5.1.1.3
   L-glutamate <=> D-glutamate  (intracellular)
   Genes: Eab7_2000

6. UDP-N-acetylmuramoyl-L-alanine:D-glutamate ligase(ADP-forming) (MNXR5205_i), EC 6.3.2.9
   H(+) + ADP + phosphate + UDP-N-acetylmuramoyl-L-alanyl-D-glutamate(4-) <=> UDP-N-acetylmuramoyl-L-alaninate(3-) + ATP + D-glutamate  (intracellular)
   Genes: Eab7_1813

7. UDP-N-acetylmuramate:L-alanine ligase (ADP-forming) (MNXR55986_i), EC 6.3.2.8
   H(+) + UDP-N-acetylmuramoyl-L-alaninate(3-) + ADP + phosphate <=> ATP + L-alanine zwitterion + UDP-N-acetyl-alpha-D-muramate  (intracellular)
   Genes: Eab7_2095